Organism: Theropithecus gelada. Proteins placed by automatic annotation (unreviewed entries).

Member: 1-acylglycerophosphocholine O-acyltransferase (EC 2.3.1.23); 1-acylglycerol-3-phosphate O-acyltransferase (EC 2.3.1.51); 1-alkylglycerophosphocholine O-acetyltransferase (EC 2.3.1.67); plasmalogen synthase (EC 2.3.1.25). Genes: LPCAT2 (A0A8D2FRR4)
  a 1-acyl-sn-glycero-3-phosphocholine + an acyl-CoA = a 1,2-diacyl-sn-glycero-3-phosphocholine + CoA [RHEA:12937]
  1-hexadecanoyl-sn-glycero-3-phosphocholine + (9Z)-octadecenoyl-CoA = 1-hexadecanoyl-2-(9Z-octadecenoyl)-sn-glycero-3-phosphocholine + CoA [RHEA:35991]
  a 1-acyl-sn-glycero-3-phosphate + an acyl-CoA = a 1,2-diacyl-sn-glycero-3-phosphate + CoA [RHEA:19709]
  a 1-O-alkyl-sn-glycero-3-phosphocholine + acetyl-CoA = a 1-O-alkyl-2-acetyl-sn-glycero-3-phosphocholine + CoA [RHEA:18461]
  a 1-O-(1Z-alkenyl)-sn-glycero-3-phosphocholine + an acyl-CoA = a 1-O-(1Z-alkenyl)-2-acyl-sn-glycero-3-phosphocholine + CoA [RHEA:10344]
  1-O-hexadecyl-sn-glycero-3-phosphocholine + acetyl-CoA = 1-O-hexadecyl-2-acetyl-sn-glycero-3-phosphocholine + CoA [RHEA:37719]
  1-hexadecanoyl-sn-glycero-3-phosphocholine + acetyl-CoA = 1-hexadecanoyl-2-acetyl-sn-glycero-3-phosphocholine + CoA [RHEA:37703]
  1-hexadecanoyl-sn-glycero-3-phosphate + (9Z)-octadecenoyl-CoA = 1-hexadecanoyl-2-(9Z-octadecenoyl)-sn-glycero-3-phosphate + CoA [RHEA:33187]
  1-(9Z-octadecenoyl)-sn-glycero-3-phosphate + (9Z)-octadecenoyl-CoA = 1,2-di-(9Z-octadecenoyl)-sn-glycero-3-phosphate + CoA [RHEA:37131]
  a 1-O-(1Z-alkenyl)-sn-glycero-3-phosphocholine + acetyl-CoA = 1-O-(1Z)-alkenyl-2-acetyl-sn-glycero-3-phosphocholine + CoA [RHEA:37711]
  1-octadecanoyl-sn-glycero-3-phosphocholine + acetyl-CoA = 1-octadecanoyl-2-acetyl-sn-glycero-3-phosphocholine + CoA [RHEA:37707]
  1-heptadecanoyl-sn-glycero-3-phosphate + (9Z)-octadecenoyl-CoA = 1-heptadecanoyl-2-(9Z)-octadecenoyl-sn-glycero-3-phosphate + CoA [RHEA:37151]
  1-octadecanoyl-sn-glycero-3-phosphate + (9Z)-octadecenoyl-CoA = 1-octadecanoyl-2-(9Z-octadecenoyl)-sn-glycero-3-phosphate + CoA [RHEA:37163]
  pentadecanoyl-CoA + 1-(9Z-octadecenoyl)-sn-glycero-3-phosphate = 1-(9Z)-octadecenoyl-2-pentadecanoyl-sn-glycero-3-phosphate + CoA [RHEA:37175]
  1-(9Z-octadecenoyl)-sn-glycero-3-phosphate + (9Z,12Z)-octadecadienoyl-CoA = 1-(9Z)-octadecenoyl-2-(9Z,12Z)-octadecadienoyl-sn-glycero-3-phosphate + CoA [RHEA:37159]
  1-(9Z-octadecenoyl)-sn-glycero-3-phosphate + tetradecanoyl-CoA = 1-(9Z)-octadecenoyl-2-tetradecanoyl-sn-glycero-3-phosphate + CoA [RHEA:37171]
  1-O-octadecyl-sn-glycero-3-phosphocholine + acetyl-CoA = 1-O-octadecyl-2-acetyl-sn-glycero-3-phosphocholine + CoA [RHEA:37699]
  1-(9Z-octadecenoyl)-sn-glycero-3-phosphate + hexadecanoyl-CoA = 1-(9Z)-octadecenoyl-2-hexadecanoyl-sn-glycero-3-phosphate + CoA [RHEA:37143]
  heptadecanoyl-CoA + 1-(9Z-octadecenoyl)-sn-glycero-3-phosphate = 1-(9Z)-octadecenoyl-2-heptadecanoyl-sn-glycero-3-phosphate + CoA [RHEA:37155]
  1-O-octadecyl-sn-glycero-3-phosphocholine + (5Z,8Z,11Z,14Z)-eicosatetraenoyl-CoA = 1-O-octadecyl-2-(5Z,8Z,11Z,14Z)-eicosatetraenoyl-sn-glycero-3-phosphocholine + CoA [RHEA:37747]
  nonadecanoyl-CoA + 1-(9Z-octadecenoyl)-sn-glycero-3-phosphate = 1-(9Z)-octadecenoyl-2-nonadecanoyl-sn-glycero-3-phosphate + CoA [RHEA:37595]
Member: 1-acylglycerophosphocholine O-acyltransferase (EC 2.3.1.23); 1-acylglycerol-3-phosphate O-acyltransferase (EC 2.3.1.51); 1-alkylglycerophosphocholine O-acetyltransferase (EC 2.3.1.67); plasmalogen synthase (EC 2.3.1.25). Genes: LPCAT1 (A0A8D2E3Q6)
  a 1-acyl-sn-glycero-3-phosphocholine + an acyl-CoA = a 1,2-diacyl-sn-glycero-3-phosphocholine + CoA [RHEA:12937]
  1-hexadecanoyl-sn-glycero-3-phosphocholine + (9Z)-octadecenoyl-CoA = 1-hexadecanoyl-2-(9Z-octadecenoyl)-sn-glycero-3-phosphocholine + CoA [RHEA:35991]
  (9Z,12Z)-octadecadienoyl-CoA + 1-hexadecanoyl-sn-glycero-3-phosphocholine = 1-hexadecanoyl-2-(9Z,12Z-octadecadienoyl)-sn-glycero-3-phosphocholine + CoA [RHEA:35995]
  a 1-acyl-sn-glycero-3-phosphate + an acyl-CoA = a 1,2-diacyl-sn-glycero-3-phosphate + CoA [RHEA:19709]
  a 1-O-alkyl-sn-glycero-3-phosphocholine + acetyl-CoA = a 1-O-alkyl-2-acetyl-sn-glycero-3-phosphocholine + CoA [RHEA:18461]
  1-O-hexadecyl-sn-glycero-3-phosphocholine + acetyl-CoA = 1-O-hexadecyl-2-acetyl-sn-glycero-3-phosphocholine + CoA [RHEA:37719]
  1-hexadecanoyl-sn-glycero-3-phosphocholine + acetyl-CoA = 1-hexadecanoyl-2-acetyl-sn-glycero-3-phosphocholine + CoA [RHEA:37703]
  1-(9Z-octadecenoyl)-sn-glycero-3-phosphocholine + hexadecanoyl-CoA = 1-(9Z-octadecenoyl)-2-hexadecanoyl-sn-glycero-3-phosphocholine + CoA [RHEA:37383]
  1-octadecanoyl-sn-glycero-3-phosphocholine + hexadecanoyl-CoA = 1-octadecanoyl-2-hexadecanoyl-sn-glycero-3-phosphocholine + CoA [RHEA:37527]
  1-dodecanoyl-sn-glycero-3-phosphocholine + hexadecanoyl-CoA = 1-dodecanoyl-2-hexadecanoyl-sn-glycero-3-phosphocholine + CoA [RHEA:37511]
  1-tetradecanoyl-sn-glycero-3-phosphocholine + hexadecanoyl-CoA = 1-tetradecanoyl-2-hexadecanoyl-sn-glycero-3-phosphocholine + CoA [RHEA:37655]
  1-hexadecanoyl-sn-glycero-3-phosphocholine + hexadecanoyl-CoA = 1,2-dihexadecanoyl-sn-glycero-3-phosphocholine + CoA [RHEA:35983]
  a 1-O-(1Z-alkenyl)-sn-glycero-3-phosphocholine + an acyl-CoA = a 1-O-(1Z-alkenyl)-2-acyl-sn-glycero-3-phosphocholine + CoA [RHEA:10344]
  dodecanoyl-CoA + 1-hexadecanoyl-sn-glycero-3-phosphocholine = 1-hexadecanoyl-2-dodecanoyl-sn-glycero-3-phosphocholine + CoA [RHEA:37515]
  (4Z,7Z,10Z,13Z,16Z,19Z)-docosahexaenoyl-CoA + 1-hexadecanoyl-sn-glycero-3-phosphocholine = 1-hexadecanoyl-2-(4Z,7Z,10Z,13Z,16Z,19Z-docosahexaenoyl)-sn-glycero-3-phosphocholine + CoA [RHEA:37475]
  a 1-acyl-sn-glycero-3-phosphocholine + hexadecanoyl-CoA = 1-acyl-2-hexadecanoyl-sn-glycero-3-phosphocholine + CoA [RHEA:37803]
  1-acyl-sn-glycero-3-phospho-(1'-sn-glycerol) + an acyl-CoA = a 1,2-diacyl-sn-glycero-3-phospho-(1'-sn-glycerol) + CoA [RHEA:33203]
  decanoyl-CoA + 1-hexadecanoyl-sn-glycero-3-phosphocholine = 1-hexadecanoyl-2-decanoyl-sn-glycero-3-phosphocholine + CoA [RHEA:37863]
  octanoyl-CoA + 1-hexadecanoyl-sn-glycero-3-phosphocholine = 1-hexadecanoyl-2-octanoyl-sn-glycero-3-phosphocholine + CoA [RHEA:37859]
  1-eicosanoyl-sn-glycero-3-phosphocholine + hexadecanoyl-CoA = 1-eicosanoyl-2-hexadecanoyl-sn-glycero-3-phosphocholine + CoA [RHEA:37843]
  1-O-hexadecyl-sn-glycero-3-phosphocholine + hexadecanoyl-CoA = 1-O-hexadecyl-2-hexadecanoyl-sn-glycero-3-phosphocholine + CoA [RHEA:37811]
  1-O-octadecyl-sn-glycero-3-phosphocholine + hexadecanoyl-CoA = 1-O-octadecyl-2-hexadecanoyl-sn-glycero-3-phosphocholine + CoA [RHEA:37839]
  a 1-O-(1Z-alkenyl)-sn-glycero-3-phosphocholine + hexadecanoyl-CoA = 1-O-(1Z)-alkenyl-2-hexadecanoyl-sn-glycero-3-phosphocholine + CoA [RHEA:37819]
  1-hexadecanoyl-sn-glycero-3-phospho-(1'-sn-glycerol) + hexadecanoyl-CoA = 1,2-dihexadecanoyl-sn-glycero-3-phospho-(1'-sn-glycerol) + CoA [RHEA:35851]
  hexanoyl-CoA + 1-hexadecanoyl-sn-glycero-3-phosphocholine = 1-hexadecanoyl-2-hexanoyl-sn-glycero-3-phosphocholine + CoA [RHEA:37855]
  tetradecanoyl-CoA + 1-hexadecanoyl-sn-glycero-3-phosphocholine = 1-hexadecanoyl-2-tetradecanoyl-sn-glycero-3-phosphocholine + CoA [RHEA:37867]
  a 1-acyl-sn-glycero-3-phosphate + hexadecanoyl-CoA = 1-acyl-2-hexadecanoyl-sn-glycero-3-phosphate + CoA [RHEA:33315]
  eicosanoyl-CoA + 1-hexadecanoyl-sn-glycero-3-phosphocholine = 1-hexadecanoyl-2-eicosanoyl-sn-glycero-3-phosphocholine + CoA [RHEA:43264]
  1-acyl-sn-glycero-3-phospho-(1'-sn-glycerol) + hexadecanoyl-CoA = 1-acyl-2-hexadecanoyl-sn-glycero-3-phospho-(1'-sn-glycerol) + CoA [RHEA:37807]
Member: phosphatidate phosphatase (EC 3.1.3.4); diacylglycerol diphosphate phosphatase (EC 3.6.1.75). Genes: PLPP5 (A0A8D2EKC8)
  a 1,2-diacyl-sn-glycero-3-phosphate + H2O = a 1,2-diacyl-sn-glycerol + phosphate [RHEA:27429]
  a 1,2-diacyl-sn-glycerol 3-diphosphate + H2O = a 1,2-diacyl-sn-glycero-3-phosphate + phosphate + H(+) [RHEA:27449]
  1-(9Z-octadecenoyl)-sn-glycero-3-phosphate + H2O = 1-(9Z-octadecenoyl)-sn-glycerol + phosphate [RHEA:39835]
  1,2-dioctanoyl-sn-glycero-3-phosphate + H2O = 1,2-dioctanoyl-sn-glycerol + phosphate [RHEA:42860]
  1,2-dioctanoyl-sn-glycero-3-diphosphate + H2O = 1,2-dioctanoyl-sn-glycero-3-phosphate + phosphate + H(+) [RHEA:42856]
Member: phosphatidate phosphatase (EC 3.1.3.4); diacylglycerol diphosphate phosphatase (EC 3.6.1.75); 2-lysophosphatidate phosphatase (EC 3.1.3.106). Genes: PLPP1 (A0A8D2K0S2)
  a 1,2-diacyl-sn-glycero-3-phosphate + H2O = a 1,2-diacyl-sn-glycerol + phosphate [RHEA:27429]
  an N-acylsphing-4-enine 1-phosphate + H2O = an N-acylsphing-4-enine + phosphate [RHEA:33743]
  (9Z)-octadecenoyl-sn-glycero-3-phosphate + H2O = (9Z-octadecenoyl)-glycerol + phosphate [RHEA:50884]
  sphing-4-enine 1-phosphate + H2O = sphing-4-enine + phosphate [RHEA:27518]
  N-(9Z-octadecenoyl)-ethanolamine phosphate + H2O = N-(9Z-octadecenoyl) ethanolamine + phosphate [RHEA:62160]
  1,2-di-(9Z-octadecenoyl)-sn-glycero-3-phosphate + H2O = 1,2-di-(9Z-octadecenoyl)-sn-glycerol + phosphate [RHEA:43244]
  a monoacyl-sn-glycero-3-phosphate + H2O = a monoacylglycerol + phosphate [RHEA:46736]
  1,2-dihexadecanoyl-sn-glycero-3-phosphate + H2O = 1,2-dihexadecanoyl-sn-glycerol + phosphate [RHEA:43236]
  N-(octanoyl)-sphing-4-enine-1-phosphate + H2O = N-octanoylsphing-4-enine + phosphate [RHEA:62040]
  a 1,2-diacyl-sn-glycerol 3-diphosphate + H2O = a 1,2-diacyl-sn-glycero-3-phosphate + phosphate + H(+) [RHEA:27449]
  1-(9Z-octadecenoyl)-sn-glycero-3-phosphate + H2O = 1-(9Z-octadecenoyl)-sn-glycerol + phosphate [RHEA:39835]
  a 1-acyl-sn-glycero-3-phosphate + H2O = a 1-acyl-sn-glycerol + phosphate [RHEA:33155]
  1-hexadecanoyl-2-(9Z-octadecenoyl)-sn-glycero-3-phosphate + H2O = 1-hexadecanoyl-2-(9Z-octadecenoyl)-sn-glycerol + phosphate [RHEA:41255]
Member: phosphatidate phosphatase (EC 3.1.3.4); diacylglycerol diphosphate phosphatase (EC 3.6.1.75). Genes: PLPP4 (A0A8D2GFN0)
  a 1,2-diacyl-sn-glycero-3-phosphate + H2O = a 1,2-diacyl-sn-glycerol + phosphate [RHEA:27429]
  1-(9Z-octadecenoyl)-sn-glycero-3-phosphate + H2O = 1-(9Z-octadecenoyl)-sn-glycerol + phosphate [RHEA:39835]
  a 1,2-diacyl-sn-glycerol 3-diphosphate + H2O = a 1,2-diacyl-sn-glycero-3-phosphate + phosphate + H(+) [RHEA:27449]
  1,2-dioctanoyl-sn-glycero-3-diphosphate + H2O = 1,2-dioctanoyl-sn-glycero-3-phosphate + phosphate + H(+) [RHEA:42856]
  1,2-dioctanoyl-sn-glycero-3-phosphate + H2O = 1,2-dioctanoyl-sn-glycerol + phosphate [RHEA:42860]
Member: phosphatidate phosphatase (EC 3.1.3.4); diacylglycerol diphosphate phosphatase (EC 3.6.1.75); 2-lysophosphatidate phosphatase (EC 3.1.3.106). Genes: PLPP1 (A0A8D2F7A5)
  a 1,2-diacyl-sn-glycero-3-phosphate + H2O = a 1,2-diacyl-sn-glycerol + phosphate [RHEA:27429]
  (9Z)-octadecenoyl-sn-glycero-3-phosphate + H2O = (9Z-octadecenoyl)-glycerol + phosphate [RHEA:50884]
  1,2-di-(9Z-octadecenoyl)-sn-glycero-3-phosphate + H2O = 1,2-di-(9Z-octadecenoyl)-sn-glycerol + phosphate [RHEA:43244]
  a monoacyl-sn-glycero-3-phosphate + H2O = a monoacylglycerol + phosphate [RHEA:46736]
  1,2-dihexadecanoyl-sn-glycero-3-phosphate + H2O = 1,2-dihexadecanoyl-sn-glycerol + phosphate [RHEA:43236]
  N-(9Z-octadecenoyl)-ethanolamine phosphate + H2O = N-(9Z-octadecenoyl) ethanolamine + phosphate [RHEA:62160]
  N-(octanoyl)-sphing-4-enine-1-phosphate + H2O = N-octanoylsphing-4-enine + phosphate [RHEA:62040]
  sphing-4-enine 1-phosphate + H2O = sphing-4-enine + phosphate [RHEA:27518]
  an N-acylsphing-4-enine 1-phosphate + H2O = an N-acylsphing-4-enine + phosphate [RHEA:33743]
  a 1,2-diacyl-sn-glycerol 3-diphosphate + H2O = a 1,2-diacyl-sn-glycero-3-phosphate + phosphate + H(+) [RHEA:27449]
  1-(9Z-octadecenoyl)-sn-glycero-3-phosphate + H2O = 1-(9Z-octadecenoyl)-sn-glycerol + phosphate [RHEA:39835]
  a 1-acyl-sn-glycero-3-phosphate + H2O = a 1-acyl-sn-glycerol + phosphate [RHEA:33155]
  1-hexadecanoyl-2-(9Z-octadecenoyl)-sn-glycero-3-phosphate + H2O = 1-hexadecanoyl-2-(9Z-octadecenoyl)-sn-glycerol + phosphate [RHEA:41255]
Other members. Genes: PLPP5 (A0A8D2ESX1)

Pathway: phospholipid metabolism (lipid metabolism) in Theropithecus gelada.
